Pathway: Glyoxylate and dicarboxylate metabolism - Thalassotalea sp. HSM 43
KEGG pathway tht00630
Organism: Thalassotalea sp. HSM 43 (Prokaryotes > Bacteria > other Gammaproteobacteria > Thalassotalea)
Projected from a reference pathway through KEGG orthologs, so not all of it need apply to this organism.
Class: Metabolism > Carbohydrate metabolism

[Glyoxylate cycle (module M00012, partly present)]
(1) Acetyl-CoA + Oxaloacetate <=> Citrate. Citrate + CoA <=> Acetyl-CoA + H2O + Oxaloacetate (R00351, EC 2.3.3.1). Catalysed by citrate synthase: E2K93_15160.
(2) Citrate <=> cis-Aconitate. Citrate <=> cis-Aconitate + H2O (R01325, EC 4.2.1.3). Catalysed by aconitate hydratase 2 / 2-methylisocitrate dehydratase: acnB (E2K93_10885).
(3) cis-Aconitate <=> Isocitrate. Isocitrate <=> cis-Aconitate + H2O (R01900, EC 4.2.1.3). Catalysed by aconitate hydratase 2 / 2-methylisocitrate dehydratase: acnB.
(4) Isocitrate => Glyoxylate. Reaction R00479. No gene is listed for this step.
(5) Acetyl-CoA + Glyoxylate => (S)-Malate. Reaction R00472 or R00473 then R10612. No gene is listed for this step.
(6) (S)-Malate <=> Oxaloacetate. (S)-Malate + NAD+ <=> Oxaloacetate + NADH + H+ (R00342, EC 1.1.1.37). Catalysed by malate dehydrogenase: mdh (E2K93_10935).

[Further reactions]
Acetyl-CoA => Acetoacetyl-CoA. 2 Acetyl-CoA <=> CoA + Acetoacetyl-CoA (R00238, EC 2.3.1.9). Catalysed by acetyl-CoA C-acetyltransferase: E2K93_16500, E2K93_14195, E2K93_14320, E2K93_14335.
(2S)-Ethylmalonyl-CoA <=> (2R)-Ethylmalonyl-CoA (R09979, EC 5.1.99.1). Catalysed by methylmalonyl-CoA/ethylmalonyl-CoA epimerase: E2K93_09135.
2-Methylfumaryl-CoA => L-erythro-3-Methylmalyl-CoA. L-erythro-3-Methylmalyl-CoA <=> 2-Methylfumaryl-CoA + H2O (R05076, EC 4.2.1.148). Catalysed by 2-methylfumaryl-CoA hydratase: E2K93_09440.
(S)-Methylmalonyl-CoA => (R)-Methylmalonyl-CoA. (R)-Methylmalonyl-CoA <=> (S)-Methylmalonyl-CoA (R02765, EC 5.1.99.1). Catalysed by methylmalonyl-CoA/ethylmalonyl-CoA epimerase: E2K93_09135.
2-Phosphoglycolate => Glycolate. 2-Phosphoglycolate + H2O <=> Glycolate + Orthophosphate (R01334, EC 3.1.3.18). Catalysed by phosphoglycolate phosphatase: E2K93_14265.
Glycolate + Oxygen <=> Glyoxylate + Hydrogen peroxide (R00475, EC 1.1.3.15). Catalysed by glycolate dehydrogenase FAD-linked subunit: E2K93_09395.
Glycine => L-Serine. 5,10-Methylenetetrahydrofolate + Glycine + H2O <=> Tetrahydrofolate + L-Serine (R00945, EC 2.1.2.1). Catalysed by glycine hydroxymethyltransferase: E2K93_12705.
Hydroxypyruvate => D-Glycerate. D-Glycerate + NAD+ <=> Hydroxypyruvate + NADH + H+ (R01388, EC 1.1.1.29). Catalysed by glycerate dehydrogenase: E2K93_05040.
Glycine => Ammonia. Glycine + Tetrahydrofolate + NAD+ <=> 5,10-Methylenetetrahydrofolate + Ammonia + CO2 + NADH + H+ (R01221, EC 1.4.1.27). Catalysed by glycine cleavage system P protein (glycine dehydrogenase): gcvP (E2K93_03915); dihydrolipoyl dehydrogenase: lpdA (E2K93_10855); glycine cleavage system T protein (aminomethyltransferase): gcvT (E2K93_03925); glycine cleavage system H protein: gcvH (E2K93_03920).
Formate <=> CO2. Formate + NAD+ <=> H+ + CO2 + NADH (R00519, EC 1.17.1.9). Catalysed by formate dehydrogenase major subunit: E2K93_13170; formate dehydrogenase iron-sulfur subunit: E2K93_13175; formate dehydrogenase subunit gamma: E2K93_13180.
Glycolate => Glyoxylate. Glycolate + Acceptor <=> Glyoxylate + Reduced acceptor (R00476, EC 1.1.99.14). Catalysed by glycolate dehydrogenase FAD-linked subunit: E2K93_09395.
Glycolate <=> Glyoxylate. Glycolate + NAD+ <=> Glyoxylate + NADH + H+ (R00717, EC 1.1.1.29). Catalysed by glycerate dehydrogenase: E2K93_05040.
L-Glutamate => L-Glutamine. ATP + L-Glutamate + Ammonia <=> ADP + Orthophosphate + L-Glutamine (R00253, EC 6.3.1.2). Catalysed by glutamine synthetase: E2K93_02285, E2K93_05615.
D-Glycerate => 2-Phospho-D-glycerate. D-Glycerate + ATP <=> 2-Phospho-D-glycerate + ADP (R08572, EC 2.7.1.165). Catalysed by glycerate 2-kinase: E2K93_09585.
Acetate => Acetyl-CoA. ATP + Acetate + CoA <=> AMP + Diphosphate + Acetyl-CoA (R00235, EC 6.2.1.1). Catalysed by acetyl-CoA synthetase: acs (E2K93_12955), E2K93_09450.
4-Hydroxy-2-oxoglutarate <=> Pyruvate + Glyoxylate (R00470, EC 4.1.3.42). Catalysed by 2-dehydro-3-deoxyphosphogluconate aldolase / (4S)-4-hydroxy-2-oxoglutarate aldolase: eda (E2K93_04450), E2K93_17575.
N-Formylderivatives => Formate. N-Formyl-L-glutamate + H2O <=> Formate + L-Glutamate (R00525, EC 3.5.1.68). Catalysed by N-formylglutamate deformylase: hutG (E2K93_07700).
N-Formylderivatives => Formate. 10-Formyltetrahydrofolate + H2O <=> Formate + Tetrahydrofolate (R00944, EC 3.5.1.10). Catalysed by formyltetrahydrofolate deformylase: purU (E2K93_04420).
N-Formylderivatives => Formate. L-Formylkynurenine + H2O <=> Formate + L-Kynurenine (R01959, EC 3.5.1.9). Catalysed by arylformamidase: E2K93_11190.

[Modules complete in this genome]
Glycine cleavage system (M00621)
